1-deoxy-D-xylulose 5-phosphate biosynthesis in Rubellimicrobium thermophilum DSM 16684

Class: Metabolic intermediate biosynthesis. Proteins placed by automatic annotation (unreviewed entries).

Sub-pathway: 1-deoxy-D-xylulose 5-phosphate from D-glyceraldehyde 3-phosphate and pyruvate
Step 1 of 1: 1-deoxy-D-xylulose-5-phosphate synthase (EC 2.2.1.7). Genes: dxs (ruthe_02340, S9S1P5)
  D-glyceraldehyde 3-phosphate + pyruvate + H(+) = 1-deoxy-D-xylulose 5-phosphate + CO2 [RHEA:12605]
